Pathway: Inositol phosphate metabolism - Daphnia pulicaria
KEGG pathway dpz00562
Organism: Daphnia pulicaria (Eukaryotes > Animals > other Arthropods > Crustaceans)
Derived from the reference map by orthology, which does not show that the pathway is active here.
Class: Metabolism > Carbohydrate metabolism

Inositol phosphate metabolism, PI=> PIP2 => Ins(1,4,5)P3 => Ins(1,3,4,5)P4 (module M00130, complete in this genome):
(1) 1-Phosphatidyl-D-myo-inositol => 1-Phosphatidyl-1D-myo-inositol 4-phosphate. ATP + 1-Phosphatidyl-D-myo-inositol <=> ADP + 1-Phosphatidyl-1D-myo-inositol 4-phosphate (R03361, EC 2.7.1.67). Catalysed by phosphatidylinositol 4-kinase A: 124328475, 124340575; phosphatidylinositol 4-kinase type 2: Pi4KIIalpha (124315081); phosphatidylinositol 4-kinase B: fwd (124310724).
(2) 1-Phosphatidyl-1D-myo-inositol 4-phosphate => 1-Phosphatidyl-D-myo-inositol 4,5-bisphosphate. ATP + 1-Phosphatidyl-1D-myo-inositol 4-phosphate <=> ADP + 1-Phosphatidyl-D-myo-inositol 4,5-bisphosphate (R03469, EC 2.7.1.68). Catalysed by 1-phosphatidylinositol-4-phosphate 5-kinase: 124320829, 124339791.
(3) 1-Phosphatidyl-D-myo-inositol 4,5-bisphosphate => D-myo-Inositol 1,4,5-trisphosphate. 1-Phosphatidyl-D-myo-inositol 4,5-bisphosphate + H2O <=> D-myo-Inositol 1,4,5-trisphosphate + 1,2-Diacyl-sn-glycerol (R03435, EC 3.1.4.11). Catalysed by phosphatidylinositol phospholipase C, gamma-1: 124316127, sl (124326988); phosphatidylinositol phospholipase C, delta: 124345381, 124310937, 124313144, 124348540; phosphatidylinositol phospholipase C, beta: norpA (124328293), Plc21C (124328701).
(4) D-myo-Inositol 1,4,5-trisphosphate => 1D-myo-Inositol 1,3,4,5-tetrakisphosphate. ATP + D-myo-Inositol 1,4,5-trisphosphate <=> ADP + 1D-myo-Inositol 1,3,4,5-tetrakisphosphate (R03433, EC 2.7.1.127). Catalysed by 1D-myo-inositol-triphosphate 3-kinase: IP3K2 (124340949), IP3K1 (124327173).

Inositol phosphate metabolism, Ins(1,3,4)P3 => phytate (module M00132, partly present):
(1) 1D-myo-Inositol 1,3,4-trisphosphate => 1D-myo-Inositol 1,3,4,6-tetrakisphosphate. ATP + 1D-myo-Inositol 1,3,4-trisphosphate <=> ADP + 1D-myo-Inositol 1,3,4,6-tetrakisphosphate (R03429, EC 2.7.1.159). Catalysed by inositol-1,3,4-trisphosphate 5/6-kinase / inositol-tetrakisphosphate 1-kinase: 124340425.
(2) 1D-myo-Inositol 1,3,4,6-tetrakisphosphate => 1D-myo-Inositol 1,3,4,5,6-pentakisphosphate. ATP + 1D-myo-Inositol 1,3,4,6-tetrakisphosphate <=> ADP + 1D-myo-Inositol 1,3,4,5,6-pentakisphosphate (R03478, EC 2.7.1.140). Catalysed by inositol-polyphosphate multikinase: Ipk2 (124349919).
(3) 1D-myo-Inositol 1,3,4,5,6-pentakisphosphate => Phytic acid. Reaction R05202. No gene is listed for this step.

Further reactions:
- 1D-myo-Inositol 1,3,4,5-tetrakisphosphate => 1D-myo-Inositol 1,3,4-trisphosphate. 1D-myo-Inositol 1,3,4,5-tetrakisphosphate + H2O <=> 1D-myo-Inositol 1,3,4-trisphosphate + Orthophosphate (R03430, EC 3.1.3.56). Catalysed by inositol polyphosphate 5-phosphatase INPP5J/K: 124336245.
- 1D-myo-Inositol 3-phosphate => myo-Inositol. 1D-myo-Inositol 3-phosphate + H2O <=> myo-Inositol + Orthophosphate (R01187, EC 3.1.3.25). Catalysed by myo-inositol-1(or 4)-monophosphatase: 124328897, 124329183.
- 1-Phosphatidyl-D-myo-inositol => Inositol 1-phosphate. 1-Phosphatidyl-D-myo-inositol + H2O <=> Inositol 1-phosphate + 1,2-Diacyl-sn-glycerol (R03332, EC 3.1.4.11). Catalysed by phosphatidylinositol phospholipase C, gamma-1: 124316127, sl; phosphatidylinositol phospholipase C, delta: 124345381, 124310937, 124313144, 124348540; phosphatidylinositol phospholipase C, beta: norpA, Plc21C.
- Inositol 1-phosphate => myo-Inositol. Inositol 1-phosphate + H2O <=> myo-Inositol + Orthophosphate (R01185, EC 3.1.3.25). Catalysed by myo-inositol-1(or 4)-monophosphatase: 124328897, 124329183.
- 3-Oxopropanoate => Acetyl-CoA. 3-Oxopropanoate + CoA + NAD+ <=> Acetyl-CoA + CO2 + NADH + H+ (R00705, EC 1.2.1.18, 1.2.1.27). Catalysed by malonate-semialdehyde dehydrogenase (acetylating) / methylmalonate-semialdehyde dehydrogenase: 124314699.
- 3-Oxopropanoate => Acetyl-CoA. 3-Oxopropanoate + CoA + NADP+ <=> Acetyl-CoA + CO2 + NADPH + H+ (R00706, EC 1.2.1.18). Catalysed by malonate-semialdehyde dehydrogenase (acetylating) / methylmalonate-semialdehyde dehydrogenase: 124314699.
- Glycerone phosphate => D-Glyceraldehyde 3-phosphate. D-Glyceraldehyde 3-phosphate <=> Glycerone phosphate (R01015, EC 5.3.1.1). Catalysed by triosephosphate isomerase (TIM): Tpi (124328417).
- myo-Inositol => D-Glucuronate. myo-Inositol + Oxygen <=> D-Glucuronate + H2O (R01184, EC 1.13.99.1). Catalysed by inositol oxygenase: 124349906.
- myo-Inositol => 1-Phosphatidyl-D-myo-inositol. CDP-diacylglycerol + myo-Inositol <=> CMP + 1-Phosphatidyl-D-myo-inositol (R01802, EC 2.7.8.11). Catalysed by CDP-diacylglycerol--inositol 3-phosphatidyltransferase: 124315592.
- 1-Phosphatidyl-D-myo-inositol => 1-Phosphatidyl-1D-myo-inositol 3-phosphate. ATP + 1-Phosphatidyl-D-myo-inositol <=> ADP + 1-Phosphatidyl-1D-myo-inositol 3-phosphate (R03362, EC 2.7.1.137, 2.7.1.154). Catalysed by phosphatidylinositol 3-kinase: Pi3K59F (124320816); phosphatidylinositol-4-phosphate 3-kinase: 124344258.
- 1-Phosphatidyl-1D-myo-inositol 3-phosphate => 1-Phosphatidyl-D-myo-inositol. 1-Phosphatidyl-1D-myo-inositol 3-phosphate + H2O <=> 1-Phosphatidyl-D-myo-inositol + Orthophosphate (R03363, EC 3.1.3.67). Catalysed by phosphatidylinositol-3,4,5-trisphosphate 3-phosphatase and dual-specificity protein phosphatase PTEN: 124311062.
- Phosphatidylinositol-3,4,5-trisphosphate => 1-Phosphatidyl-D-myo-inositol 4,5-bisphosphate. Phosphatidylinositol-3,4,5-trisphosphate + H2O <=> 1-Phosphatidyl-D-myo-inositol 4,5-bisphosphate + Orthophosphate (R04513, EC 3.1.3.67). Catalysed by phosphatidylinositol-3,4,5-trisphosphate 3-phosphatase and dual-specificity protein phosphatase PTEN: 124311062.
- 1-Phosphatidyl-D-myo-inositol 4,5-bisphosphate => 1-Phosphatidyl-1D-myo-inositol 4-phosphate. 1-Phosphatidyl-D-myo-inositol 4,5-bisphosphate + H2O <=> 1-Phosphatidyl-1D-myo-inositol 4-phosphate + Orthophosphate (R04404, EC 3.1.3.36). Catalysed by inositol polyphosphate 5-phosphatase INPP5B/F: Ocrl (124349453); inositol polyphosphate 5-phosphatase INPP5E: INPP5E (124343659); synaptojanin: Synj (124327573).
- 1-Phosphatidyl-1D-myo-inositol 4-phosphate => 1-Phosphatidyl-1D-myo-inositol 3,4-bisphosphate. ATP + 1-Phosphatidyl-1D-myo-inositol 4-phosphate <=> ADP + 1-Phosphatidyl-1D-myo-inositol 3,4-bisphosphate (R05795, EC 2.7.1.154). Catalysed by phosphatidylinositol-4-phosphate 3-kinase: 124344258.
- 1-Phosphatidyl-1D-myo-inositol 3-phosphate => 1-Phosphatidyl-1D-myo-inositol 3,5-bisphosphate. ATP + 1-Phosphatidyl-1D-myo-inositol 3-phosphate <=> ADP + 1-Phosphatidyl-1D-myo-inositol 3,5-bisphosphate (R05802, EC 2.7.1.150). Catalysed by 1-phosphatidylinositol-3-phosphate 5-kinase: fab1 (124314588).
- 1-Phosphatidyl-1D-myo-inositol 3,5-bisphosphate => 1-Phosphatidyl-1D-myo-inositol 5-phosphate. 1-Phosphatidyl-1D-myo-inositol 3,5-bisphosphate + H2O <=> 1-Phosphatidyl-1D-myo-inositol 5-phosphate + Orthophosphate (R10928, EC 3.1.3.95). Catalysed by myotubularin-related protein 1/2: mtm (124316200); myotubularin-related protein 3/4: 124327501; myotubularin-related protein 6/7/8: Mtmr6 (124316161).
- 1-Phosphatidyl-1D-myo-inositol 5-phosphate => 1-Phosphatidyl-D-myo-inositol 4,5-bisphosphate. ATP + 1-Phosphatidyl-1D-myo-inositol 5-phosphate <=> ADP + 1-Phosphatidyl-D-myo-inositol 4,5-bisphosphate (R05803, EC 2.7.1.149). Catalysed by 1-phosphatidylinositol-5-phosphate 4-kinase: PIP4K (124335872).
- 1-Phosphatidyl-D-myo-inositol 4,5-bisphosphate => Phosphatidylinositol-3,4,5-trisphosphate. ATP + 1-Phosphatidyl-D-myo-inositol 4,5-bisphosphate <=> ADP + Phosphatidylinositol-3,4,5-trisphosphate (R04545, EC 2.7.1.153). Catalysed by phosphatidylinositol-4,5-bisphosphate 3-kinase catalytic subunit alpha/beta/delta: 124342342, Pi3K92E (124343484).
- Phosphatidylinositol-3,4,5-trisphosphate => 1-Phosphatidyl-1D-myo-inositol 3,4-bisphosphate. Phosphatidylinositol-3,4,5-trisphosphate + H2O <=> 1-Phosphatidyl-1D-myo-inositol 3,4-bisphosphate + Orthophosphate (R09827, EC 3.1.3.36). Catalysed by inositol polyphosphate 5-phosphatase INPP5B/F: Ocrl; inositol polyphosphate 5-phosphatase INPP5E: INPP5E; synaptojanin: Synj.
- 1-Phosphatidyl-1D-myo-inositol 3,5-bisphosphate => 1-Phosphatidyl-1D-myo-inositol 3-phosphate. 1-Phosphatidyl-1D-myo-inositol 3,5-bisphosphate + H2O <=> 1-Phosphatidyl-1D-myo-inositol 3-phosphate + Orthophosphate (R12124, EC 3.1.3.-). Catalysed by phosphatidylinositol 3,5-bisphosphate 5-phosphatase: FIG4 (124321170).
- 1-Phosphatidyl-1D-myo-inositol 4-phosphate => 1-Phosphatidyl-D-myo-inositol. 1-Phosphatidyl-1D-myo-inositol 4-phosphate + H2O <=> 1-Phosphatidyl-D-myo-inositol + Orthophosphate (R11680, EC 3.1.3.-). Catalysed by phosphatidylinositol 4-phosphatase: Sac1 (124316214); phosphatidylinositol 4-phosphatase: sp3 (124314403).
- D-myo-Inositol 1,4,5-trisphosphate => 1D-myo-Inositol 1,4-bisphosphate. D-myo-Inositol 1,4,5-trisphosphate + H2O <=> 1D-myo-Inositol 1,4-bisphosphate + Orthophosphate (R03394, EC 3.1.3.56). Catalysed by inositol polyphosphate 5-phosphatase INPP5J/K: 124336245.
- myo-Inositol 4-phosphate => myo-Inositol. myo-Inositol 4-phosphate + H2O <=> myo-Inositol + Orthophosphate (R01186, EC 3.1.3.25). Catalysed by myo-inositol-1(or 4)-monophosphatase: 124328897, 124329183.
- D-myo-Inositol 1,4,5-trisphosphate => 1D-myo-Inositol 1,4,5,6-tetrakisphosphate. ATP + D-myo-Inositol 1,4,5-trisphosphate <=> ADP + 1D-myo-Inositol 1,4,5,6-tetrakisphosphate (R05800, EC 2.7.1.151). Catalysed by inositol-polyphosphate multikinase: Ipk2.
- 1D-myo-Inositol 1,4,5,6-tetrakisphosphate => 1D-myo-Inositol 1,3,4,5,6-pentakisphosphate. ATP + 1D-myo-Inositol 1,4,5,6-tetrakisphosphate <=> ADP + 1D-myo-Inositol 1,3,4,5,6-pentakisphosphate (R05801, EC 2.7.1.151). Catalysed by inositol-polyphosphate multikinase: Ipk2.
- 1D-myo-Inositol 1,3,4,5-tetrakisphosphate => D-myo-Inositol 1,4,5-trisphosphate. 1D-myo-Inositol 1,3,4,5-tetrakisphosphate + H2O <=> D-myo-Inositol 1,4,5-trisphosphate + Orthophosphate (R03434, EC 3.1.3.62). Catalysed by multiple inositol-polyphosphate phosphatase / 2,3-bisphosphoglycerate 3-phosphatase: 124350640, 124350643, 124313888, 124326166.
- 1D-myo-Inositol 1,3,4-trisphosphate => 1D-myo-Inositol 1,3,4,5-tetrakisphosphate. ATP + 1D-myo-Inositol 1,3,4-trisphosphate <=> ADP + 1D-myo-Inositol 1,3,4,5-tetrakisphosphate (R03428, EC 2.7.1.159). Catalysed by inositol-1,3,4-trisphosphate 5/6-kinase / inositol-tetrakisphosphate 1-kinase: 124340425.
- 1D-myo-Inositol 3,4,5,6-tetrakisphosphate <=> 1D-myo-Inositol 1,3,4,5,6-pentakisphosphate. ATP + 1D-myo-Inositol 3,4,5,6-tetrakisphosphate <=> ADP + 1D-myo-Inositol 1,3,4,5,6-pentakisphosphate (R03479, EC 2.7.1.134). Catalysed by inositol-1,3,4-trisphosphate 5/6-kinase / inositol-tetrakisphosphate 1-kinase: 124340425.
- D-Glucose 6-phosphate <=> 1D-myo-Inositol 3-phosphate (R07324, EC 5.5.1.4). Catalysed by myo-inositol-1-phosphate synthase: Inos (124329332).

Modules complete in this genome:
- Inositol phosphate metabolism, PI=> PIP2 => Ins(1,4,5)P3 => Ins(1,3,4,5)P4 (M00130)
